5-phospho-alpha-D-ribose 1-diphosphate biosynthesis in Euzebya pacifica

Class: Metabolic intermediate biosynthesis. Proteins placed by automatic annotation (unreviewed entries).

Sub-pathway: 5-phospho-alpha-D-ribose 1-diphosphate from D-ribose 5-phosphate (route I)
Step 1 of 1: ribose-phosphate diphosphokinase (EC 2.7.6.1). Genes: prs (DVS28_a3960, A0A346Y2D4)
  D-ribose 5-phosphate + ATP = 5-phospho-alpha-D-ribose 1-diphosphate + AMP + H(+) [RHEA:15609]
